A KEGG organism pathway
Organism: Planococcus plakortidis (Prokaryotes > Bacteria > Bacilli > Planococcus)
Projected from a reference pathway through KEGG orthologs, so not all of it need apply to this organism.

[Reactions]
- D-Tagatose 6-phosphate <=> D-Tagatose 1,6-bisphosphate. D-Tagatose 6-phosphate + ATP <=> D-Tagatose 1,6-bisphosphate + ADP (R03236, EC 2.7.1.11). Catalysed by 6-phosphofructokinase 1: BBI15_02265.
- D-Tagatose 6-phosphate <=> D-Tagatose 1,6-bisphosphate. CTP + D-Tagatose 6-phosphate <=> CDP + D-Tagatose 1,6-bisphosphate (R03237, EC 2.7.1.11). Catalysed by 6-phosphofructokinase 1: BBI15_02265.
- D-Tagatose 6-phosphate <=> D-Tagatose 1,6-bisphosphate. UTP + D-Tagatose 6-phosphate <=> UDP + D-Tagatose 1,6-bisphosphate (R03238, EC 2.7.1.11). Catalysed by 6-phosphofructokinase 1: BBI15_02265.
- D-Tagatose 6-phosphate <=> D-Tagatose 1,6-bisphosphate. ITP + D-Tagatose 6-phosphate <=> IDP + D-Tagatose 1,6-bisphosphate (R03239, EC 2.7.1.11). Catalysed by 6-phosphofructokinase 1: BBI15_02265.
- alpha-D-Glucose <=> alpha-D-Glucose 6-phosphate. ATP + alpha-D-Glucose <=> ADP + alpha-D-Glucose 6-phosphate (R01786, EC 2.7.1.2). Catalysed by glucokinase: BBI15_00095.
- Sucrose => D-Glucose + D-Fructose. Sucrose + H2O <=> D-Fructose + D-Glucose (R00801, EC 3.2.1.10, 3.2.1.20, 3.2.1.26). Catalysed by oligo-1,6-glucosidase: BBI15_00090; alpha-glucosidase: BBI15_00120, BBI15_00135; beta-fructofuranosidase: BBI15_07795.
- Raffinose => Melibiose. Raffinose + H2O <=> Melibiose + D-Fructose (R02410, EC 3.2.1.26). Catalysed by beta-fructofuranosidase: BBI15_07795.
- Stachyose => D-Gal alpha 1->6D-Gal alpha 1->6D-Glucose. Stachyose + H2O <=> D-Gal alpha 1->6D-Gal alpha 1->6D-Glucose + D-Fructose (R03635, EC 3.2.1.26). Catalysed by beta-fructofuranosidase: BBI15_07795.
- D-Glucose 1-phosphate <=> UDP-glucose. UTP + D-Glucose 1-phosphate <=> Diphosphate + UDP-glucose (R00289, EC 2.7.7.9). Catalysed by UTP--glucose-1-phosphate uridylyltransferase: BBI15_06970.
- D-Glucose 1-phosphate <=> alpha-D-Glucose 6-phosphate (R00959, EC 5.4.2.2). Catalysed by phosphoglucomutase: BBI15_00870.

This pathway is Galactose metabolism - Planococcus plakortidis.
KEGG pathway ppla00052
Class: Metabolism > Carbohydrate metabolism
